Solute transport > carrier-mediated transport > OPT family
Actinidia chinensis, MapMan bin assignment (PLAZA 5.0)

Identifier: 24.2.10
Parent bin: Solute transport > carrier-mediated transport
Child terms with annotated genes: Solute transport > carrier-mediated transport > OPT family > iron chelator transporter (YSL) (6); Solute transport > carrier-mediated transport > OPT family > oligopeptide transporter (OPT) (12)

Solute transport > carrier-mediated transport > OPT family > iron chelator transporter (YSL) (6):
- Actinidia05890
- Actinidia33005
- Actinidia36215
- Actinidia08678
- Actinidia13705
- Actinidia22876

Solute transport > carrier-mediated transport > OPT family > oligopeptide transporter (OPT) (12):
Actinidia01446, Actinidia02287, Actinidia08672, Actinidia10266, Actinidia27291, Actinidia27292, Actinidia27293, Actinidia28016, Actinidia28018, Actinidia28708, Actinidia29273, Actinidia29652
